One subsystem of EMBL GEMs Pseudarthrobacter chlorophenolicus A6, a genome-scale metabolic model of Pseudarthrobacter chlorophenolicus A6: 51 reactions and 20 genes.
The model file names no subsystems; reactions are grouped by the subsystem or pathway that their identifiers have in BiGG, VMH, KEGG or MetaCyc, so a group may be only a fragment of its pathway.

1. Acyl-CoA dehydrogenase (butanoyl-CoA), EC 1.3.99.3
   Butanoyl-CoA + FAD <=> Crotonoyl-CoA + FADH2  (cytosol)
   Genes: WP_015938889.1

2. 3-hydroxyacyl-CoA dehydratase (3-hydroxybutanoyl-CoA), EC 4.2.1.55
   (S)-3-Hydroxybutanoyl-CoA <=> Crotonoyl-CoA + H2O  (cytosol)
   Genes: WP_015935857.1 or WP_015936854.1 or WP_015938116.1 or WP_015938219.1

3. Acyl-CoA dehydrogenase (hexanoyl-CoA), EC 1.3.99.3
   FAD + Hexanoyl-CoA (n-C6:0CoA) <=> FADH2 + Trans-Hex-2-enoyl-CoA  (cytosol)
   Genes: WP_015938889.1

4. 3-hydroxyacyl-CoA dehydratase (3-hydroxyhexanoyl-CoA), EC 4.2.1.74
   (S)-3-Hydroxyhexanoyl-CoA <=> H2O + Trans-Hex-2-enoyl-CoA  (cytosol)
   Genes: WP_015935857.1 or WP_015936854.1 or WP_015938116.1 or WP_015938219.1

5. Acyl-CoA dehydrogenase (octanoyl-CoA), EC 1.3.99.3
   FAD + Octanoyl-CoA (n-C8:0CoA) <=> FADH2 + Trans-Oct-2-enoyl-CoA  (cytosol)
   Genes: WP_015938889.1

6. 3-hydroxyacyl-CoA dehydratase (3-hydroxyoctanoyl-CoA), EC 4.2.1.74
   (S)-3-Hydroxyoctanoyl-CoA <=> H2O + Trans-Oct-2-enoyl-CoA  (cytosol)
   Genes: WP_015935857.1 or WP_015936854.1 or WP_015938116.1 or WP_015938219.1

7. Acyl-CoA dehydrogenase (dodecanoyl-CoA), EC 1.3.99.3
   Dodecanoyl-CoA (n-C12:0CoA) + FAD => Trans-Dodec-2-enoyl-CoA + FADH2  (cytosol)
   Genes: WP_015938889.1

8. 3-hydroxyacyl-CoA dehydratase (3-hydroxydodecanoyl-CoA), EC 4.2.1.74
   (S)-3-Hydroxydodecanoyl-CoA <=> Trans-Dodec-2-enoyl-CoA + H2O  (cytosol)
   Genes: WP_015935857.1 or WP_015936854.1 or WP_015938116.1 or WP_015938219.1

9. Acyl-CoA dehydrogenase (tetradecanoyl-CoA), EC 1.3.99.3
   FAD + Tetradecanoyl-CoA (n-C14:0CoA) <=> FADH2 + Trans-Tetradec-2-enoyl-CoA  (cytosol)
   Genes: WP_015938889.1

10. 3-cis-2-trans-enoyl-CoA isomerase, EC 5.3.3.8
   Tetradecenoyl-CoA (n-C14:1CoA) <=> Trans-Tetradec-2-enoyl-CoA  (cytosol)
   Genes: WP_015938116.1 or WP_015938219.1

11. 3-hydroxyacyl-CoA dehydratase (3-hydroxytetradecanoyl-CoA), EC 4.2.1.74
   (S)-3-Hydroxytetradecanoyl-CoA <=> H2O + Trans-Tetradec-2-enoyl-CoA  (cytosol)
   Genes: WP_015935857.1 or WP_015936854.1 or WP_015938116.1 or WP_015938219.1

12. Acyl-CoA dehydrogenase (octadecanoyl-CoA)
   FAD + Stearoyl-CoA (n-C18:0CoA) <=> FADH2 + Trans-Octadec-2-enoyl-CoA  (cytosol)
   Genes: WP_015938889.1

13. 3-cis-2-trans-enoyl-CoA isomerase, EC 5.3.3.8
   Octadecenoyl-CoA (n-C18:1CoA) <=> Trans-Octadec-2-enoyl-CoA  (cytosol)
   Genes: WP_015938116.1 or WP_015938219.1

14. 3-hydroxyacyl-CoA dehydratase (3-hydroxyoctadecanoyl-CoA), EC 4.2.1.134
   (S)-3-Hydroxyoctadecanoyl-CoA <=> H2O + Trans-Octadec-2-enoyl-CoA  (cytosol)
   Genes: WP_015936854.1 or WP_015938116.1 or WP_015938219.1

15. 3-cis-2-trans-enoyl-CoA isomerase, EC 5.3.3.8
   Hexadecenoyl-CoA (n-C16:1CoA) <=> Trans-Hexadec-2-enoyl-CoA  (cytosol)
   Genes: WP_015938116.1 or WP_015938219.1

16. Acyl-CoA dehydrogenase (hexadecanoyl-CoA), EC 1.3.99.3
   FAD + Palmitoyl-CoA (n-C16:0CoA) <=> FADH2 + Trans-Hexadec-2-enoyl-CoA  (cytosol)
   Genes: WP_015938889.1

17. 3-hydroxyacyl-CoA dehydratase (3-hydroxyhexadecanoyl-CoA), EC 4.2.1.74
   (S)-3-Hydroxyhexadecanoyl-CoA <=> H2O + Trans-Hexadec-2-enoyl-CoA  (cytosol)
   Genes: WP_015935857.1 or WP_015936854.1 or WP_015938116.1 or WP_015938219.1

18. Acetyl-CoA C-acetyltransferase, EC 2.3.1.9
   2 Acetyl-CoA <=> Acetoacetyl-CoA + CoA  (cytosol)
   Genes: WP_015935869.1 or WP_015936855.1 or WP_015937048.1 or WP_015937086.1 or WP_015937861.1 or WP_015938220.1

19. 3-hydroxyacyl-CoA dehydrogenase (acetoacetyl-CoA), EC 1.1.1.35
   Acetoacetyl-CoA + H+ + NADH <=> (S)-3-Hydroxybutanoyl-CoA + NAD+  (cytosol)
   Genes: WP_015936854.1 or WP_015938218.1

20. 3-hydroxyacyl-CoA dehydrogenase (acetoacetyl-CoA), EC 1.1.1.35
   (S)-3-Hydroxybutanoyl-CoA + NAD+ => Acetoacetyl-CoA + H+ + NADH  (cytosol)
   Genes: WP_015935960.1 or WP_015936854.1

21. 3-ketoacyl-CoA thiolase, EC 2.3.1.9
   Acetoacetyl-CoA + CoA => 2 Acetyl-CoA  (cytosol)
   Genes: WP_015936855.1 or WP_015937086.1

22. Acetyl-CoA C-acyltransferase (butanoyl-CoA) (r), EC 2.3.1.9
   Acetyl-CoA + Butanoyl-CoA <=> 3-Oxohexanoyl-CoA + CoA  (cytosol)
   Genes: WP_015936855.1 or WP_015937048.1 or WP_015937086.1

23. 3-hydroxyacyl-CoA dehydrogenase (3-oxohexanoyl-CoA), EC 1.1.1.35
   3-Oxohexanoyl-CoA + H+ + NADH <=> (S)-3-Hydroxyhexanoyl-CoA + NAD+  (cytosol)
   Genes: WP_015936854.1 or WP_015938218.1

24. 3-hydroxyacyl-CoA dehydrogenase (3-oxohexanoyl-CoA), EC 1.1.1.35
   (S)-3-Hydroxyhexanoyl-CoA + NAD+ => 3-Oxohexanoyl-CoA + H+ + NADH  (cytosol)
   Genes: WP_015935960.1 or WP_015936854.1

25. Acetyl-CoA C-acyltransferase (hexanoyl-CoA) (r), EC 2.3.1.9
   Acetyl-CoA + Hexanoyl-CoA (n-C6:0CoA) <=> 3-Oxooctanoyl-CoA + CoA  (cytosol)
   Genes: WP_015936855.1 or WP_015937048.1 or WP_015937086.1

26. 3-hydroxyacyl-CoA dehydrogenase (3-oxooctanoyl-CoA), EC 1.1.1.35
   3-Oxooctanoyl-CoA + H+ + NADH <=> (S)-3-Hydroxyoctanoyl-CoA + NAD+  (cytosol)
   Genes: WP_015936854.1 or WP_015938218.1

27. 3-hydroxyacyl-CoA dehydrogenase (3-oxooctanoyl-CoA), EC 1.1.1.35
   (S)-3-Hydroxyoctanoyl-CoA + NAD+ => 3-Oxooctanoyl-CoA + H+ + NADH  (cytosol)
   Genes: WP_015935960.1 or WP_015936854.1

28. Acetyl-CoA C-acyltransferase (octanoyl-CoA) (r), EC 2.3.1.9
   Acetyl-CoA + Octanoyl-CoA (n-C8:0CoA) <=> 3-Oxodecanoyl-CoA + CoA  (cytosol)
   Genes: WP_015936855.1 or WP_015937048.1 or WP_015937086.1

29. 3-hydroxyacyl-CoA dehydrogenase (3-oxodecanoyl-CoA), EC 1.1.1.35
   3-Oxodecanoyl-CoA + H+ + NADH <=> (S)-3-Hydroxydecanoyl-CoA + NAD+  (cytosol)
   Genes: WP_015936854.1 or WP_015938218.1

30. 3-hydroxyacyl-CoA dehydratase (3-hydroxydecanoyl-CoA), EC 4.2.1.74
   (S)-3-Hydroxydecanoyl-CoA <=> Trans-Dec-2-enoyl-CoA + H2O  (cytosol)
   Genes: WP_015935857.1 or WP_015936854.1 or WP_015938116.1 or WP_015938219.1

31. Acyl-CoA dehydrogenase (decanoyl-CoA), EC 1.3.99.3
   Decanoyl-CoA (n-C10:0CoA) + FAD <=> Trans-Dec-2-enoyl-CoA + FADH2  (cytosol)
   Genes: WP_015938889.1

32. 3-hydroxyacyl-CoA dehydrogenase (3-oxodecanoyl-CoA), EC 1.1.1.35
   (S)-3-Hydroxydecanoyl-CoA + NAD+ => 3-Oxodecanoyl-CoA + H+ + NADH  (cytosol)
   Genes: WP_015935960.1 or WP_015936854.1

33. Acetyl-CoA C-acyltransferase (dodecanoyl-CoA) (r), EC 2.3.1.9
   Acetyl-CoA + Dodecanoyl-CoA (n-C12:0CoA) <=> 3-Oxotetradecanoyl-CoA + CoA  (cytosol)
   Genes: WP_015936855.1 or WP_015937048.1 or WP_015937086.1

34. 3-hydroxyacyl-CoA dehydrogenase (3-oxotetradecanoyl-CoA), EC 1.1.1.35
   3-Oxotetradecanoyl-CoA + H+ + NADH <=> (S)-3-Hydroxytetradecanoyl-CoA + NAD+  (cytosol)
   Genes: WP_015936854.1 or WP_015938218.1

35. 3-hydroxyacyl-CoA dehydrogenase (3-oxotetradecanoyl-CoA), EC 1.1.1.35
   (S)-3-Hydroxytetradecanoyl-CoA + NAD+ => 3-Oxotetradecanoyl-CoA + H+ + NADH  (cytosol)
   Genes: WP_015935960.1 or WP_015936854.1

36. Acetyl-CoA C-acyltransferase (tetradecanoyl-CoA) (r), EC 2.3.1.9
   Acetyl-CoA + Tetradecanoyl-CoA (n-C14:0CoA) <=> 3-Oxohexadecanoyl-CoA + CoA  (cytosol)
   Genes: WP_015936855.1 or WP_015937048.1 or WP_015937086.1

37. 3-hydroxyacyl-CoA dehydrogenase (3-oxohexadecanoyl-CoA), EC 1.1.1.35
   3-Oxohexadecanoyl-CoA + H+ + NADH <=> (S)-3-Hydroxyhexadecanoyl-CoA + NAD+  (cytosol)
   Genes: WP_015936854.1 or WP_015938218.1

38. 3-hydroxyacyl-CoA dehydrogenase (3-oxohexadecanoyl-CoA), EC 1.1.1.35
   (S)-3-Hydroxyhexadecanoyl-CoA + NAD+ => 3-Oxohexadecanoyl-CoA + H+ + NADH  (cytosol)
   Genes: WP_015935960.1 or WP_015936854.1

39. Acetyl-CoA acyltransferase (hexadecanoyl-CoA), (r)
   3-Oxooctadecanoyl-CoA + CoA <=> Acetyl-CoA + Palmitoyl-CoA (n-C16:0CoA)  (cytosol)
   Genes: WP_015936855.1 or WP_015937086.1

40. Acetyl-CoA carboxylase, EC 6.4.1.2
   Acetyl-CoA + ATP + Bicarbonate => ADP + H+ + Malonyl-CoA + Phosphate  (cytosol)
   Genes: WP_012631011.1 and WP_015936538.1

41. Malonyl-CoA-ACP transacylase, EC 2.3.1.86
   Acyl carrier protein + Malonyl-CoA <=> CoA + Malonyl-[acyl-carrier protein]  (cytosol)
   Genes: WP_043793994.1

42. Beta-ketoacyl-ACP synthase, EC 2.3.1.86
   Acetyl-ACP + H+ + Malonyl-[acyl-carrier protein] => Acyl carrier protein + Acetoacetyl-ACP + CO2  (cytosol)
   Genes: WP_015937392.1 or WP_015937544.1 or (WP_015937392.1 and WP_015937544.1)

43. Acetyl-CoA ACP transacylase, EC 2.3.1.86
   Acyl carrier protein + Acetyl-CoA <=> Acetyl-ACP + CoA  (cytosol)
   Genes: WP_015937544.1

44. Beta-ketoacyl-ACP synthase (2), EC 2.3.1.180
   Acetyl-CoA + H+ + Malonyl-[acyl-carrier protein] => Acetoacetyl-ACP + CO2 + CoA  (cytosol)
   Genes: WP_015937544.1 or (WP_015937392.1 and WP_015937544.1)

45. 3-hydroxy-myristoyl-ACP synthesis
   Dodecanoyl-ACP (n-C12:0ACP) + 2 H+ + Malonyl-[acyl-carrier protein] + NADPH => (R)-3-Hydroxytetradecanoyl-[acyl-carrier protein] + Acyl carrier protein + CO2 + NADP+  (cytosol)
   Genes: (WP_015936966.1 and WP_015937392.1 and WP_015937544.1) or (WP_015937392.1 and WP_015937544.1 and WP_081434863.1)

46. Malonyl-ACP decarboxylase, EC 4.1.1.87
   H+ + Malonyl-[acyl-carrier protein] => Acetyl-ACP + CO2  (cytosol)
   Genes: WP_015937392.1 or WP_015937544.1

47. Acetyl-CoA C-acyltransferase (decanoyl-CoA) (r), EC 2.3.1.9
   3-Oxododecanoyl-CoA + CoA => Acetyl-CoA + Decanoyl-CoA (n-C10:0CoA)  (cytosol)
   Genes: WP_015936855.1 or WP_015937048.1 or WP_015937086.1

48. 3-hydroxyacyl-CoA dehydrogenase (3-oxododecanoyl-CoA), EC 1.1.1.35
   3-Oxododecanoyl-CoA + H+ + NADH <=> (S)-3-Hydroxydodecanoyl-CoA + NAD+  (cytosol)
   Genes: WP_015936854.1 or WP_015938218.1

49. 3-hydroxyacyl-CoA dehydrogenase (3-oxododecanoyl-CoA), EC 1.1.1.35
   (S)-3-Hydroxydodecanoyl-CoA + NAD+ => 3-Oxododecanoyl-CoA + H+ + NADH  (cytosol)
   Genes: WP_015935960.1 or WP_015936854.1

50. 3-hydroxyacyl-CoA dehydrogenase (3-oxooctadecanoyl-CoA), peroxisomal, EC 1.1.1.35
   3-Oxooctadecanoyl-CoA + H+ + NADH <=> (S)-3-Hydroxyoctadecanoyl-CoA + NAD+  (cytosol)
   Genes: WP_015936854.1 or WP_015938218.1

51. 3-hydroxyacyl-CoA dehydrogenase (3-oxooctadecanoyl-CoA), EC 1.1.1.35
   (S)-3-Hydroxyoctadecanoyl-CoA + NAD+ => 3-Oxooctadecanoyl-CoA + H+ + NADH  (cytosol)
   Genes: WP_015936854.1

Genes: WP_015935869.1, WP_015936855.1, WP_015937048.1, WP_015937086.1, WP_015937861.1, WP_015938220.1, WP_012631011.1, WP_015936538.1, WP_015938889.1, WP_015937544.1, WP_015938116.1, WP_015938219.1, WP_015935857.1, WP_015936854.1, WP_015938218.1, WP_015935960.1, WP_015937392.1, WP_015936966.1, WP_081434863.1, WP_043793994.1

Subsystem: Membrane Lipid Metabolism